# Protein modification > glycosylation > N-linked glycosylation > complex N-glycan maturation > class-II alpha-mannosidase II

Organism: Lolium perenne
Source: MapMan bin assignment (PLAZA 5.0)

Genes assigned to this bin (1):
- V3.Lp_chr7_0.1G2528

Identifier: 18.1.1.6.4
Parent bin: Protein modification > glycosylation > N-linked glycosylation > complex N-glycan maturation
